EMBL GEMs Stackebrandtia nassauensis DSM 44728: Cysteine Metabolism
Organism: Stackebrandtia nassauensis DSM 44728
11 reactions and 17 genes.
The model file names no subsystems; reactions are grouped by the subsystem or pathway that their identifiers have in BiGG, VMH, KEGG or MetaCyc, so a group may be only a fragment of its pathway.

1. Alanyl aminopeptidase (cys-gly), EC 3.4.13.18
   Cys-Gly + H2O => L-Cysteine + Glycine  (cytosol)
   Genes: WP_013019351.1 or WP_013020648.1 or WP_083787193.1

2. Cysteine Desulfhydrase, EC 4.4.1.8
   L-Cysteine + H2O => Hydrogen sulfide + Ammonium + Pyruvate  (cytosol)
   Genes: WP_013020145.1

3. Cysteine synthase, EC 2.5.1.65
   O-Acetyl-L-serine + Hydrogen sulfide => Acetate + L-Cysteine + H+  (cytosol)
   Genes: WP_013016100.1 or WP_013016815.1 or WP_052305313.1

4. Cysteine desulfurase
   L-Cysteine => L-Alanine + Sulfur  (cytosol)
   Genes: WP_013019351.1

5. Cysteine transaminase, EC 2.6.1.3
   2-Oxoglutarate + L-Cysteine <=> L-Glutamate + Mercaptopyruvate  (cytosol)
   Genes: WP_013020704.1

6. Sulfate adenyltransferase, EC 2.7.7.4
   ATP + GTP + H2O + Sulfate => Adenosine 5'-phosphosulfate + GDP + Phosphate + Diphosphate  (cytosol)
   Genes: WP_013016464.1 or (WP_013016575.1 and WP_013016576.1)

7. Adenylyl-sulfate kinase, EC 2.7.1.25
   Adenosine 5'-phosphosulfate + ATP => ADP + H+ + 3'-Phosphoadenylyl sulfate  (cytosol)
   Genes: WP_013021005.1 or (WP_013016575.1 and WP_013016576.1)

8. Phosphoadenylyl-sulfate reductase (thioredoxin), EC 1.8.4.8
   3'-Phosphoadenylyl sulfate + Reduced thioredoxin => 2 H+ + Adenosine 3',5'-bisphosphate + Sulfite + Oxidized thioredoxin  (cytosol)
   Genes: WP_013017192.1 or WP_013017895.1 or WP_013020371.1

9. 3',5'-bisphosphate nucleotidase, EC 3.1.3.7
   H2O + Adenosine 3',5'-bisphosphate => AMP + Phosphate  (cytosol)
   Genes: WP_013016574.1

10. Sulfite reductase  NADPH2, EC 1.8.1.2
   5 H+ + 3 Nicotinamide adenine dinucleotide phosphate - reduced + Sulfite => 3 H2O + Hydrogen sulfide + 3 Nicotinamide adenine dinucleotide phosphate  (cytosol)

11. Serine O-acetyltransferase, EC 2.3.1.30
   Acetyl-CoA + L-Serine <=> O-Acetyl-L-serine + Coenzyme A  (cytosol)
   Genes: WP_013017702.1